Pathway: Tyrosine metabolism - Candidatus Megaera endosymbiont of Mesostigma viride
KEGG pathway menm00350
Organism: Candidatus Megaera endosymbiont of Mesostigma viride (Prokaryotes > Bacteria > Alphaproteobacteria > Megaera)
Derived from the reference map by orthology, which does not show that the pathway is active here.
Class: Metabolism > Amino acid metabolism

Reactions:
- L-Tyrosine <=> 3-(4-Hydroxyphenyl)pyruvate. L-Tyrosine + 2-Oxoglutarate <=> 3-(4-Hydroxyphenyl)pyruvate + L-Glutamate (R00734, EC 2.6.1.1). Catalysed by aspartate aminotransferase: LF888_00090.
- 3-(4-Hydroxyphenyl)pyruvate => Homogentisate. 3-(4-Hydroxyphenyl)pyruvate + Oxygen <=> Homogentisate + CO2 (R02521, EC 1.13.11.27). Catalysed by 4-hydroxyphenylpyruvate dioxygenase: hppD (LF888_00455).
